CTP biosynthesis via de novo pathway in Linnemannia elongata AG-77

Class: Pyrimidine metabolism. Proteins placed by automatic annotation (unreviewed entries).

Sub-pathway: CTP from UDP
Step 2 of 2: CTP synthase (glutamine hydrolyzing) (EC 6.3.4.2). Genes: K457DRAFT_79536 (A0A197JM83), K457DRAFT_133263 (A0A197KAT2)
  UTP + L-glutamine + ATP + H2O = CTP + L-glutamate + ADP + phosphate + 2 H(+) [RHEA:26426]
